Flp/Tad pili in Hafnia alvei FB1

Genome GCF_000597785.2 (Gammaproteobacteria); 10 of 12 orthologous groups present.

- CpaA, Flp/Tad pilus assembly peptidase CpaA/TadV (COG4960): AT03_RS09215 (WP_226929952.1, 168 aa)
- CpaB, Flp/Tad pilus assembly protein CpaB/RcpC (COG3745): AT03_RS09220 (WP_080737049.1, 273 aa)
- CpaC, Flp/Tad pilus assembly secretin CpaC/RcpA (COG4964): AT03_RS09225 (WP_025801727.1, 469 aa)
- CpaE, Flp/Tad pilus assembly ATPase CpaE/TadZ, contains N-terminal REC/TadZ_N domain (COG4963): AT03_RS09235 (WP_025801729.1, 375 aa)
- CpaF, Flp/Tad pilus assembly ATPase CpaF/TadA (COG4962): AT03_RS09240 (WP_025801730.1, 426 aa)
- TadB, Flp/Tad pilus assembly platform protein TadB (COG4965): AT03_RS09245 (WP_025801731.1, 290 aa)
- TadC, Flp/Tad pilus assembly platform protein TadC (COG2064): AT03_RS09250 (WP_025801732.1, 279 aa)
- TadD, Flp/Tad pilus assembly pilotin TadD, contains TPR repeats (COG5010): AT03_RS09255 (WP_025801733.1, 245 aa)
- TadE, Flp/Tad pilus assembly protein TadE/TadG (TadG includes C-terminal von Willebrand factor A (vWFA) domain) (COG4961): AT03_RS09260 (WP_038502153.1, 163 aa), AT03_RS09275 (WP_025801739.1, 416 aa)
- TadF, Flp/Tad pilus pilin protein TadF (COG6007): AT03_RS09265 (WP_025801735.1, 195 aa)
Not found in this genome: Flp (COG3847), RcpB (COG6008)
